Methane metabolism - Helicobacter typhlonius
KEGG pathway hty00680
Organism: Helicobacter typhlonius (Prokaryotes > Bacteria > Campylobacterota > Helicobacter)
The steps and any description are KEGG's general ones. This genome's genes are matched to them by orthology.
Class: Metabolism > Energy metabolism

Serine biosynthesis, glycerate-3P => serine (module M00020, partly present):
1. 3-Phospho-D-glycerate => 3-Phosphonooxypyruvate. 3-Phospho-D-glycerate + NAD+ <=> 3-Phosphonooxypyruvate + NADH + H+ (R01513, EC 1.1.1.95). Catalysed by D-3-phosphoglycerate dehydrogenase / 2-oxoglutarate reductase: BN2458_PEG1226.
2. 3-Phosphonooxypyruvate => O-Phospho-L-serine. Reaction R04173. No gene is listed for this step.
3. O-Phospho-L-serine => L-Serine. O-Phospho-L-serine + H2O <=> L-Serine + Orthophosphate (R00582, EC 3.1.3.3). Catalysed by phosphoserine phosphatase: BN2458_PEG1829.

Formaldehyde assimilation, xylulose monophosphate pathway (module M00344, partly present):
1. Formaldehyde => Glycerone. Reaction R01440. No gene is listed for this step.
2. Glycerone => Glycerone phosphate. Reaction R01011. No gene is listed for this step.
3. Glycerone phosphate <=> D-Fructose 1,6-bisphosphate. D-Fructose 1,6-bisphosphate <=> Glycerone phosphate + D-Glyceraldehyde 3-phosphate (R01068, EC 4.1.2.13). Catalysed by fructose-bisphosphate aldolase, class II: BN2458_PEG1194.
4. D-Fructose 1,6-bisphosphate => D-Fructose 6-phosphate. D-Fructose 1,6-bisphosphate + H2O <=> D-Fructose 6-phosphate + Orthophosphate (R00762, EC 3.1.3.11). Catalysed by fructose-1,6-bisphosphatase I: BN2458_PEG1597.

Further reactions:
* Glycine => L-Serine. 5,10-Methylenetetrahydrofolate + Glycine + H2O <=> Tetrahydrofolate + L-Serine (R00945, EC 2.1.2.1). Catalysed by glycine hydroxymethyltransferase: BN2458_PEG1279.
* 2-Phospho-D-glycerate <=> Phosphoenolpyruvate. 2-Phospho-D-glycerate <=> Phosphoenolpyruvate + H2O (R00658, EC 4.2.1.11). Catalysed by enolase 1/2/3: BN2458_PEG1646.
* Phosphoenolpyruvate => Oxaloacetate. Orthophosphate + Oxaloacetate <=> H2O + Phosphoenolpyruvate + CO2 (R00345, EC 4.1.1.31). Catalysed by phosphoenolpyruvate carboxylase: BN2458_PEG2051.
* Oxaloacetate => (S)-Malate. (S)-Malate + NAD+ <=> Oxaloacetate + NADH + H+ (R00342, EC 1.1.1.37). Catalysed by malate dehydrogenase: BN2458_PEG0489.
* Acetate <=> Acetyl phosphate. ATP + Acetate <=> ADP + Acetyl phosphate (R00315, EC 2.7.2.1). Catalysed by acetate kinase: BN2458_PEG1948.
* Acetyl phosphate <=> Acetyl-CoA. Acetyl-CoA + Orthophosphate <=> CoA + Acetyl phosphate (R00230, EC 2.3.1.8). Catalysed by phosphate acetyltransferase: BN2458_PEG1947.
* (2R)-3-Sulfolactate => 3-Sulfopyruvate. (2R)-3-Sulfolactate + NAD+ <=> 3-Sulfopyruvate + NADH + H+ (R07136, EC 1.1.1.37). Catalysed by malate dehydrogenase: BN2458_PEG0489.
* L-Serine => 5,10-Methylenetetrahydromethanopterin. L-Serine + 5,6,7,8-Tetrahydromethanopterin <=> 5,10-Methylenetetrahydromethanopterin + Glycine + H2O (R09099, EC 2.1.2.1). Catalysed by glycine hydroxymethyltransferase: BN2458_PEG1279.
* 2-Phospho-D-glycerate <=> 3-Phospho-D-glycerate (R01518, EC 5.4.2.12). Catalysed by 2,3-bisphosphoglycerate-independent phosphoglycerate mutase: BN2458_PEG2008.
* Formate => CO2. Formate + NAD+ <=> H+ + CO2 + NADH (R00519, EC 1.17.1.9). Catalysed by formate dehydrogenase major subunit: BN2458_PEG1390; formate dehydrogenase iron-sulfur subunit: Formate dehydrogenase-O (BN2458_PEG1388), BN2458_PEG1763; formate dehydrogenase subunit gamma: BN2458_PEG1387.
* Acetyl-CoA => Pyruvate. 2 Reduced ferredoxin + Acetyl-CoA + CO2 + 2 H+ <=> 2 Oxidized ferredoxin + Pyruvate + CoA (R01196, EC 1.2.7.1). Catalysed by pyruvate ferredoxin oxidoreductase alpha subunit: BN2458_PEG0586; pyruvate ferredoxin oxidoreductase beta subunit: BN2458_PEG0585; pyruvate ferredoxin oxidoreductase delta subunit: BN2458_PEG0587; pyruvate ferredoxin oxidoreductase gamma subunit: BN2458_PEG0588.
* Pyruvate => Phosphoenolpyruvate. ATP + Pyruvate + H2O <=> AMP + Phosphoenolpyruvate + Orthophosphate (R00199, EC 2.7.9.2). Catalysed by pyruvate, water dikinase: BN2458_PEG1025.
* Trimethylamine N-oxide => Trimethylamine. Trimethylamine + 2 Ferricytochrome c + H2O <=> Trimethylamine N-oxide + 2 Ferrocytochrome c + 2 H+ (R02560, EC 1.7.2.3). Catalysed by trimethylamine-N-oxide reductase (cytochrome c): BN2458_PEG0258.
